# Protein modification > lipidation > glycophosphatidylinositol (GPI) anchor addition > GPI pre-assembly > mannosyltransferase-I complex > stabilizing component PIG-X

Organism: Marchantia polymorpha
Source: MapMan bin assignment (PLAZA 5.0)

Genes assigned to this bin (1):
- Mapoly0088s0063

Identifier: 18.3.4.1.3.2
Parent bin: Protein modification > lipidation > glycophosphatidylinositol (GPI) anchor addition > GPI pre-assembly > mannosyltransferase-I complex
